# N-Glycan biosynthesis - Galdieria sulphuraria
KEGG pathway gsl00510
Organism: Galdieria sulphuraria (Eukaryotes > Plants > Red algae > Bangiophyceae)
Genes are placed on KEGG's reference pathway by orthology. The organism may not use every step.
Class: Metabolism > Glycan biosynthesis and metabolism

## N-glycan precursor biosynthesis (module M00055, partly present)
Step 1: Dolichyl phosphate => N-Acetyl-D-glucosaminyldiphosphodolichol. UDP-N-acetyl-alpha-D-glucosamine + Dolichyl phosphate <=> UMP + N-Acetyl-D-glucosaminyldiphosphodolichol (R05969, EC 2.7.8.15). Catalysed by UDP-N-acetylglucosamine--dolichyl-phosphate N-acetylglucosaminephosphotransferase: Gasu_28560.
Step 2: N-Acetyl-D-glucosaminyldiphosphodolichol => N,N'-Chitobiosyldiphosphodolichol. UDP-N-acetyl-D-glucosamine + N-Acetyl-D-glucosaminyldiphosphodolichol <=> UDP + N,N'-Chitobiosyldiphosphodolichol (R05970, EC 2.4.1.141). Catalysed by beta-1,4-N-acetylglucosaminyltransferase: Gasu_36100; beta-1,4-N-acetylglucosaminyltransferase: Gasu_37380.
Step 3: N,N'-Chitobiosyldiphosphodolichol => (GlcNAc)2 (Man)1 (PP-Dol)1. GDP-D-mannose + N,N'-Chitobiosyldiphosphodolichol <=> GDP + G00003 (R05972, EC 2.4.1.142). Catalysed by beta-1,4-mannosyltransferase: Gasu_12290.
Step 4: (GlcNAc)2 (Man)1 (PP-Dol)1 => (GlcNAc)2 (Man)2 (PP-Dol)1. GDP-D-mannose + G00003 <=> GDP + G00004 (R05973, EC 2.4.1.132). Catalysed by alpha-1,3/alpha-1,6-mannosyltransferase: Gasu_57500.
Step 5: (GlcNAc)2 (Man)2 (PP-Dol)1 => (GlcNAc)2 (Man)3 (PP-Dol)1. GDP-D-mannose + G00004 <=> GDP + G00005 (R06238, EC 2.4.1.257). Catalysed by alpha-1,3/alpha-1,6-mannosyltransferase: Gasu_57500.
Step 6: (GlcNAc)2 (Man)3 (PP-Dol)1 => (GlcNAc)2 (Man)4 (PP-Dol)1. G00005 + GDP-D-mannose <=> G10526 + GDP (R06127, EC 2.4.1.131). Catalysed by alpha-1,2-mannosyltransferase: Gasu_42280.
Step 7: (GlcNAc)2 (Man)4 (PP-Dol)1 => (GlcNAc)2 (Man)5 (PP-Dol)1. G10526 + GDP-D-mannose <=> G00006 + GDP (R06128, EC 2.4.1.131). Catalysed by alpha-1,2-mannosyltransferase: Gasu_42280.
Step 8: (GlcNAc)2 (Man)5 (PP-Dol)1 => (GlcNAc)2 (Man)6 (PP-Dol)1. Dolichyl phosphate D-mannose + G00006 <=> Dolichyl phosphate + G10595 (R06258, EC 2.4.1.258). Catalysed by alpha-1,3-mannosyltransferase: Gasu_08400.
Step 9: (GlcNAc)2 (Man)6 (PP-Dol)1 => (GlcNAc)2 (Man)7 (PP-Dol)1. Dolichyl phosphate D-mannose + G10595 <=> Dolichyl phosphate + G10596 (R06259, EC 2.4.1.259). Catalysed by alpha-1,2-mannosyltransferase: Gasu_08940.
Step 10: (GlcNAc)2 (Man)7 (PP-Dol)1 => (GlcNAc)2 (Man)8 (PP-Dol)1. Dolichyl phosphate D-mannose + G10596 <=> Dolichyl phosphate + G10597 (R06260, EC 2.4.1.260). Catalysed by alpha-1,6-mannosyltransferase: Gasu_59850.
Step 11: (GlcNAc)2 (Man)8 (PP-Dol)1 => (GlcNAc)2 (Man)9 (PP-Dol)1. Dolichyl phosphate D-mannose + G10597 <=> Dolichyl phosphate + G00007 (R06261, EC 2.4.1.261). Catalysed by alpha-1,2-mannosyltransferase: Gasu_08940.
Step 12: From the substrate of step 1: Dolichyl phosphate => Dolichyl beta-D-glucosyl phosphate. UDP-glucose + Dolichyl phosphate <=> UDP + Dolichyl beta-D-glucosyl phosphate (R01005, EC 2.4.1.117). Catalysed by dolichyl-phosphate beta-glucosyltransferase: Gasu_03770.
Step 13: Dolichyl beta-D-glucosyl phosphate + (GlcNAc)2 (Man)9 (PP-Dol)1 => (Glc)1 (GlcNAc)2 (Man)9 (PP-Dol)1. Dolichyl D-glucosyl phosphate + G00007 <=> Dolichyl phosphate + G10598 (R06262, EC 2.4.1.267). Catalysed by alpha-1,3-glucosyltransferase: Gasu_29940.
Step 14: (Glc)1 (GlcNAc)2 (Man)9 (PP-Dol)1 => (Glc)2 (GlcNAc)2 (Man)9 (PP-Dol)1. Reaction R06263. No gene is listed for this step.
Step 15: (Glc)2 (GlcNAc)2 (Man)9 (PP-Dol)1 => (Glc)3 (GlcNAc)2 (Man)9 (PP-Dol)1. Dolichyl D-glucosyl phosphate + G10599 <=> Dolichyl phosphate + G00008 (R06264, EC 2.4.1.256). Catalysed by alpha-1,2-glucosyltransferase: Gasu_44200.

## N-glycan precursor trimming (module M00073, partly present)
Step 1: (Glc)3 (GlcNAc)2 (Man)9 (Asn)1 => (Glc)2 (GlcNAc)2 (Man)9 (Asn)1. H2O + G00009 <=> beta-D-Glucose + G00171 (R05979, EC 3.2.1.106). Catalysed by mannosyl-oligosaccharide glucosidase: Gasu_23130.
Step 2: (Glc)2 (GlcNAc)2 (Man)9 (Asn)1 => (Glc)1 (GlcNAc)2 (Man)9 (Asn)1. H2O + G00171 <=> D-Glucose + G00010 (R05980, EC 3.2.1.207). Catalysed by mannosyl-oligosaccharide alpha-1,3-glucosidase: Gasu_05550.
Step 3: (Glc)1 (GlcNAc)2 (Man)9 (Asn)1 => (GlcNAc)2 (Man)9 (Asn)1. H2O + G00010 <=> D-Glucose + G00011 (R05981, EC 3.2.1.207). Catalysed by mannosyl-oligosaccharide alpha-1,3-glucosidase: Gasu_05550.
Step 4: (GlcNAc)2 (Man)9 (Asn)1 => (GlcNAc)2 (Man)8 (Asn)1. Reaction R06722. No gene is listed for this step.
Step 5: (GlcNAc)2 (Man)8 (Asn)1 => (GlcNAc)2 (Man)5 (Asn)1. Reaction R12479. No gene is listed for this step.

## Further reactions
- (GlcNAc)3 (Man)3 (Asn)1 => (GlcNAc)4 (Man)3 (Asn)1. UDP-N-acetyl-D-glucosamine + G00014 <=> UDP + G00015 (R05985, EC 2.4.1.143). Catalysed by alpha-1,6-mannosyl-glycoprotein beta-1,2-N-acetylglucosaminyltransferase: Gasu_16260.
- (Glc)3 (GlcNAc)2 (Man)9 (PP-Dol)1 + Protein asparagine => Dolichyl diphosphate + (Glc)3 (GlcNAc)2 (Man)9 (Asn)1. Protein asparagine + G00008 <=> Dolichyl diphosphate + G00009 (R05976, EC 2.4.99.18). Catalysed by dolichyl-diphosphooligosaccharide---protein glycosyltransferase: Gasu_35460; dolichyl-diphosphooligosaccharide---protein glycosyltransferase subunit 1 (ribophorin I): Gasu_55730; dolichyl-diphosphooligosaccharide---protein glycosyltransferase subunit 2 (ribophorin II): Gasu_35050; dolichyl-diphosphooligosaccharide---protein glycosyltransferase subunit DAD1/OST2: Gasu_19630; dolichyl-diphosphooligosaccharide---protein glycosyltransferase subunit DDOST/WBP1: Gasu_21700; oligosaccharyltransferase complex subunit OSTC: Gasu_07440; dolichyl-diphosphooligosaccharide--protein glycosyltransferase subunit KCP2: Gasu_03120.
- Dolichol => Dolichyl phosphate. CTP + Dolichol <=> CDP + Dolichyl phosphate (R01018, EC 2.7.1.108). Catalysed by dolichol kinase: Gasu_48960.
- GDP-mannose + Dolichyl phosphate => Dolichyl phosphate D-mannose. GDP-mannose + Dolichyl phosphate <=> GDP + Dolichyl phosphate D-mannose (R01009, EC 2.4.1.83). Catalysed by dolichol-phosphate mannosyltransferase: Gasu_20330; dolichol-phosphate mannosyltransferase subunit 3: Gasu_20380.
- (GlcNAc)2 (Man)5 (Asn)1 => (GlcNAc)3 (Man)5 (Asn)1. UDP-N-acetyl-D-glucosamine + G00012 <=> UDP + G00013 (R05983, EC 2.4.1.101). Catalysed by alpha-1,3-mannosyl-glycoprotein beta-1,2-N-acetylglucosaminyltransferase: Gasu_02010.
- Dolichyl diphosphate => Dolichyl phosphate. Dolichyl diphosphate + H2O <=> Dolichyl phosphate + Orthophosphate (R01004, EC 3.6.1.43). Catalysed by dolichyldiphosphatase: Gasu_44130.
- Polyprenol => Dolichol. Dolichol + NADP+ <=> Polyprenol + NADPH + H+ (R12299, EC 1.3.1.94). Catalysed by 3-oxo-5-alpha-steroid 4-dehydrogenase 3 / polyprenol reductase: Gasu_16010.
- ditrans,polycis-Polyprenal => Dolichal. Dolichal + NADP+ <=> ditrans,polycis-Polyprenal + NADPH + H+ (R13444, EC 1.3.1.94). Catalysed by 3-oxo-5-alpha-steroid 4-dehydrogenase 3 / polyprenol reductase: Gasu_16010.

## Modules complete in this genome
- N-glycosylation by oligosaccharyltransferase (M00072)
